One subsystem of EMBL GEMs Cryobacterium arcticum PAMC 27867, a genome-scale metabolic model of Cryobacterium arcticum PAMC 27867: 101 reactions and 93 genes.
The model file names no subsystems; reactions are grouped by the subsystem or pathway that their identifiers have in BiGG, VMH, KEGG or MetaCyc, so a group may be only a fragment of its pathway.

reaction | equation | compartment | EC | gene rule | PMID
4-aminobenzoate synthase | 4-amino-4-deoxychorismate -> 4-Aminobenzoate + H+ + Pyruvate | cytosol | 4.1.3.38 | WP_066597404.1 | -
Dihydropteroate synthase | 4-Aminobenzoate + 6-hydroxymethyl-dihydropterin pyrophosphate -> Dihydropteroate + Diphosphate | cytosol | 2.5.1.15 | WP_066597320.1 or WP_066597963.1 | -
Dihydrofolate synthase | ATP + Dihydropteroate + L-Glutamate -> ADP + 7,8-Dihydrofolate + H+ + Phosphate | cytosol | 6.3.2.17 | WP_066595893.1 | -
Dihydrofolate reductase | 7,8-Dihydrofolate + H+ + NADPH <-> NADP+ + 5,6,7,8-Tetrahydrofolate | cytosol | 1.5.1.3 | WP_066599296.1 or WP_066599921.1 | -
1-deoxy-D-xylulose 5-phosphate synthase | Glyceraldehyde 3-phosphate + H+ + Pyruvate -> CO2 + 1-deoxy-D-xylulose 5-phosphate | cytosol | 2.2.1.7 | WP_066595772.1 | -
1-deoxy-D-xylulose reductoisomerase | 1-deoxy-D-xylulose 5-phosphate + H+ + NADPH -> 2-C-methyl-D-erythritol 4-phosphate + NADP+ | cytosol | 1.1.1.267 | WP_066593837.1 | -
2-C-methyl-D-erythritol 4-phosphate cytidylyltransferase | 2-C-methyl-D-erythritol 4-phosphate + CTP + H+ -> 4-(cytidine 5'-diphospho)-2-C-methyl-D-erythritol + Diphosphate | cytosol | 2.7.7.60 | - | -
4-(cytidine 5'-diphospho)-2-C-methyl-D-erythritol kinase | 4-(cytidine 5'-diphospho)-2-C-methyl-D-erythritol + ATP -> 2-phospho-4-(cytidine 5'-diphospho)-2-C-methyl-D-erythritol + ADP + H+ | cytosol | 2.7.1.148 | WP_066596661.1 | -
2-C-methyl-D-erythritol 2,4-cyclodiphosphate synthase | 2-phospho-4-(cytidine 5'-diphospho)-2-C-methyl-D-erythritol -> 2-C-methyl-D-erythritol 2,4-cyclodiphosphate + CMP | cytosol | 4.6.1.12 | WP_066597367.1 | -
2C-methyl-D-erythritol 2,4 cyclodiphosphate dehydratase | 2-C-methyl-D-erythritol 2,4-cyclodiphosphate + NADH -> 1-hydroxy-2-methyl-2-(E)-butenyl 4-diphosphate + H2O + NAD+ | cytosol | - | WP_066593848.1 | -
1-hydroxy-2-methyl-2-(E)-butenyl 4-diphosphate reductase (dmpp) | H+ + 1-hydroxy-2-methyl-2-(E)-butenyl 4-diphosphate + NADH -> Dimethylallyl diphosphate + H2O + NAD+ | cytosol | 1.17.1.2 | WP_066595554.1 or WP_066599784.1 | -
Dimethylallyltranstransferase | Dimethylallyl diphosphate + Isopentenyl diphosphate -> Geranyl diphosphate + Diphosphate | cytosol | 2.5.1.1 | WP_066598752.1 or WP_084020866.1 | -
Geranyltranstransferase | Geranyl diphosphate + Isopentenyl diphosphate -> Farnesyl diphosphate + Diphosphate | cytosol | 2.5.1.10 | WP_066596567.1 or WP_066598752.1 | -
Octaprenyl pyrophosphate synthase | Farnesyl diphosphate + 5 Isopentenyl diphosphate -> All-trans-Octaprenyl diphosphate + 5 Diphosphate | cytosol | 2.5.1.90 | WP_066598752.1 | -
1,4-dihydroxy-2-naphthoate octaprenyltransferase | 1,4-Dihydroxy-2-naphthoate + All-trans-Octaprenyl diphosphate -> 2-Demethylmenaquinone 8 + CO2 + H+ + Diphosphate | cytosol | - | WP_084020527.1 | -
S-adenosylmethione:2-demethylmenaquinone methyltransferase | 2-Demethylmenaquinone 8 + S-Adenosyl-L-methionine -> S-Adenosyl-L-homocysteine + H+ + Menaquinone 8 | cytosol | - | WP_066592170.1 | -
L-aspartate oxidase | L-Aspartate + Menaquinone 8 -> H+ + Iminoaspartate + Menaquinol 8 | cytosol | - | WP_066593901.1 | -
Quinolinate synthase | Dihydroxyacetone phosphate + Iminoaspartate -> 2 H2O + Phosphate + Quinolinate | cytosol | 2.5.1.72 | WP_066593903.1 | -
Nicotinate-nucleotide diphosphorylase (carboxylating) | 2 H+ + 5-Phospho-alpha-D-ribose 1-diphosphate + Quinolinate -> CO2 + Nicotinate D-ribonucleotide + Diphosphate | cytosol | 2.4.2.19 | WP_066593899.1 | -
Isopentenyl-diphosphate D-isomerase | Isopentenyl diphosphate <-> Dimethylallyl diphosphate | cytosol | 5.3.3.2 | WP_066595039.1 | -
1-hydroxy-2-methyl-2-(E)-butenyl 4-diphosphate reductase (ipdp) | H+ + 1-hydroxy-2-methyl-2-(E)-butenyl 4-diphosphate + NADH -> H2O + Isopentenyl diphosphate + NAD+ | cytosol | 1.17.1.2 | WP_066595554.1 or WP_066599784.1 | -
Pyridoxine 5'-phosphate synthase | 1-deoxy-D-xylulose 5-phosphate + NAD+ + O-Phospho-4-hydroxy-L-threonine -> CO2 + H+ + 2 H2O + NADH + Pyridoxine 5'-phosphate + Phosphate | cytosol | - | - | -
Pyridoxine 5'-phosphate oxidase | O2 + Pyridoxine 5'-phosphate -> Hydrogen peroxide + Pyridoxal 5'-phosphate | cytosol | 1.4.3.5 | WP_066597865.1 | -
Alanine transaminase | L-Alanine + Pyridoxal 5'-phosphate -> Pyridoxamine 5'-phosphate + Pyruvate | cytosol | - | - | -
Hypothetical enyme | H2O + Pyridoxamine 5'-phosphate -> Phosphate + Pyridoxamine | cytosol | 3.1.3.74 | WP_066598154.1 | -
Pyridoxamine 5'-phosphate oxidase | H2O + O2 + Pyridoxamine 5'-phosphate -> Hydrogen peroxide + Ammonium + Pyridoxal 5'-phosphate | cytosol | 1.4.3.5 | WP_066597865.1 | -
Pyridoxal 5-phosphate phosphatase | H2O + Pyridoxal 5'-phosphate -> Phosphate + Pyridoxal | cytosol | 3.1.3.74 | WP_066594569.1 or WP_066598154.1 or WP_084020495.1 | -
Pyridoxal kinase | ATP + Pyridoxal -> ADP + H+ + Pyridoxal 5'-phosphate | cytosol | 2.7.1.35 | - | -
Pyridoxine 5-phosphate phosphatase | H2O + Pyridoxine 5'-phosphate -> Phosphate + Pyridoxine | cytosol | 3.1.3.74 | WP_066594569.1 or WP_066598154.1 or WP_084020495.1 | -
S-adenosylmethione:2-demthylmenaquinole methyltransferase (menaquinone 8) | 2-Demethylmenaquinol 8 + S-Adenosyl-L-methionine -> S-Adenosyl-L-homocysteine + H+ + Menaquinol 8 | cytosol | 2.1.1.163 | WP_066592170.1 | -
Aspartate 1-decarboxylase | L-Aspartate + H+ -> Beta-Alanine + CO2 | cytosol | 4.1.1.15 | WP_066591657.1 or WP_066596708.1 | -
Pantothenate synthase | Beta-Alanine + ATP + (R)-Pantoate -> AMP + H+ + (R)-Pantothenate + Diphosphate | cytosol | 6.3.2.1 | WP_066594451.1 or WP_066597947.1 | -
Pantothenate kinase | ATP + (R)-Pantothenate -> D-4'-Phosphopantothenate + ADP + H+ | cytosol | 2.7.1.33 | WP_066597553.1 | -
Phosphopantothenate-cysteine ligase | D-4'-Phosphopantothenate + CTP + L-Cysteine -> N-((R)-4-Phosphopantothenoyl)-L-cysteine + CMP + H+ + Diphosphate | cytosol | 6.3.2.5 | WP_066595617.1 | -
Phosphopantothenoylcysteine decarboxylase | N-((R)-4-Phosphopantothenoyl)-L-cysteine + H+ -> CO2 + Pantetheine 4'-phosphate | cytosol | 4.1.1.36 | WP_066595617.1 | -
Pantetheine-phosphate adenylyltransferase | ATP + H+ + Pantetheine 4'-phosphate -> Dephospho-CoA + Diphosphate | cytosol | 2.7.7.3 | WP_066596241.1 | -
Dephospho-CoA kinase | ATP + Dephospho-CoA -> ADP + CoA + H+ | cytosol | 2.7.1.24 | WP_066595545.1 | -
L-aspartate oxidase | L-Aspartate + Ubiquinone-8 -> H+ + Iminoaspartate + Ubiquinol-8 | cytosol | - | WP_066593901.1 | -
L-aspartate oxidase | L-Aspartate + Fumarate -> H+ + Iminoaspartate + Succinate | cytosol | 1.5.99 | WP_066593901.1 | -
L-aspartate oxidase | L-Aspartate + O2 -> H+ + Hydrogen peroxide + Iminoaspartate | cytosol | 1.4.3.16 | WP_066593901.1 | -
3,4-Dihydroxy-2-butanone-4-phosphate synthase | D-Ribulose 5-phosphate -> 3,4-dihydroxy-2-butanone 4-phosphate + Formate + H+ | cytosol | 4.1.99.12 | WP_066592949.1 | -
Riboflavin synthase | 4-(1-D-Ribitylamino)-5-aminouracil + 3,4-dihydroxy-2-butanone 4-phosphate -> 6,7-Dimethyl-8-(1-D-ribityl)lumazine + 2 H2O + Phosphate | cytosol | 2.5.1.78 | WP_066592947.1 and WP_066592954.1 | -
Riboflavin synthase | 2 6,7-Dimethyl-8-(1-D-ribityl)lumazine -> 4-(1-D-Ribitylamino)-5-aminouracil + Riboflavin | cytosol | 2.5.1.9 | WP_066592947.1 and WP_066592954.1 | -
Riboflavin kinase | ATP + Riboflavin -> ADP + FMN + H+ | cytosol | 2.7.1.26 | WP_066595380.1 or WP_066597455.1 or WP_066599074.1 | -
FMN adenylyltransferase | ATP + FMN + H+ -> FAD + Diphosphate | cytosol | 2.7.7.2 | WP_066597455.1 or WP_066599074.1 | -
FMN reductase | FMN + H+ + NADH -> Reduced FMN + NAD+ | cytosol | 1.5.1.42 | WP_066593922.1 or WP_066597195.1 or WP_066598270.1 or WP_084021144.1 | -
FMN reductase | FMN + H+ + NADPH -> Reduced FMN + NADP+ | cytosol | 1.5.1.39 | WP_066594313.1 or WP_066597195.1 or WP_066598270.1 or WP_084021144.1 | -
Erythrose 4-phosphate dehydrogenase | D-Erythrose 4-phosphate + H2O + NAD+ <-> 4-Phospho-D-erythronate + 2 H+ + NADH | cytosol | 1.2.1.72 | WP_066594608.1 | -
Erythronate 4-phosphate (4per) dehydrogenase | 4-Phospho-D-erythronate + NAD+ <-> H+ + NADH + 2-Oxo-3-hydroxy-4-phosphobutanoate | cytosol | 1.1.1.290 | - | -
O-Phospho-4-hydroxy-L-threonine:2-oxoglutarate aminotransferase | L-Glutamate + 2-Oxo-3-hydroxy-4-phosphobutanoate <-> 2-Oxoglutarate + O-Phospho-4-hydroxy-L-threonine | cytosol | 2.6.1.52 | WP_066597305.1 | -
2-oxoglutarate decarboxylase | 2-Oxoglutarate + H+ + Thiamine diphosphate -> CO2 + Succinate semialdehyde-thiamin diphosphate anion | cytosol | 4.1.1.71 | WP_066598750.1 | -
2-succinyl-6-hydroxy-2,4-cyclohexadiene 1-carboxylate synthase | Isochorismate + Succinate semialdehyde-thiamin diphosphate anion -> 2-Succinyl-6-hydroxy-2,4-cyclohexadiene-1-carboxylate + Pyruvate + Thiamine diphosphate | cytosol | - | WP_066598750.1 | -
O-succinylbenzoate-CoA synthase | 2-Succinyl-6-hydroxy-2,4-cyclohexadiene-1-carboxylate -> H2O + O-Succinylbenzoate | cytosol | 4.2.1.113 | WP_066592083.1 or WP_066596716.1 | -
O-succinylbenzoate-CoA ligase | ATP + CoA + O-Succinylbenzoate -> AMP + Diphosphate + O-Succinylbenzoyl-CoA | cytosol | 6.2.1.26 | WP_066596378.1 or WP_084021337.1 | -
Naphthoate synthase | O-Succinylbenzoyl-CoA -> CoA + 1,4-Dihydroxy-2-naphthoate | cytosol | 4.1.3.36 | WP_066592102.1 | -
4-Hydroxy-L-threonine synthase | H2O + O-Phospho-4-hydroxy-L-threonine -> 4-Hydroxy-L-threonine + Phosphate | cytosol | 4.2.3.1 | WP_066599024.1 | -
4-Hydroxy-L-threonine kinase | 4-Hydroxy-L-threonine + ATP -> ADP + H+ + O-Phospho-4-hydroxy-L-threonine | cytosol | 2.7.1 | - | -
FAD reductase | FAD + H+ + NADH -> FADH2 + NAD+ | cytosol | 1.5.1.45 | WP_066597145.1 | -
GDP diphosphokinase | ATP + GDP -> AMP + H+ + Guanosine 3',5'-bis(diphosphate) | cytosol | 2.7.6.5 | - | -
Guanosine-3',5'-bis(diphosphate) 3'-diphosphatase | H2O + Guanosine 3',5'-bis(diphosphate) -> GDP + Diphosphate | cytosol | 3.1.7.2 | WP_066596613.1 | -
Glutathione oxidoreductase | Oxidized glutathione + H+ + NADPH <-> 2 Reduced glutathione + NADP+ | cytosol | 1.8.1.7 | WP_066597827.1 or WP_066600765.1 | -
GTP cyclohydrolase I | GTP + H2O -> 2-Amino-4-hydroxy-6-(erythro-1,2,3-trihydroxypropyl)dihydropteridine triphosphate + Formate + H+ | cytosol | 3.5.4.16 | WP_084021228.1 | -
Dihydroneopterin triphosphate pyrophosphatase | 2-Amino-4-hydroxy-6-(erythro-1,2,3-trihydroxypropyl)dihydropteridine triphosphate + H2O -> Dihydroneopterin monophosphate + H+ + Diphosphate | cytosol | 3.6.1.67 | WP_084021447.1 or WP_084021485.1 | -
Dihydroneopterin monophosphate dephosphorylase | Dihydroneopterin monophosphate + H2O -> Dihydroneopterin + Phosphate | cytosol | 3.6.1.- | WP_066593988.1 or WP_084021447.1 or WP_084021485.1 | -
Dihydroneopterin aldolase reversible | Dihydroneopterin <-> 6-hydroxymethyl dihydropterin + Glycolaldehyde | cytosol | 4.1.2.25 | WP_066597959.1 | -
6-hydroxymethyl-dihydropterin pyrophosphokinase | 6-hydroxymethyl dihydropterin + ATP -> 6-hydroxymethyl-dihydropterin pyrophosphate + AMP + H+ | cytosol | 2.7.6.3 | WP_066597955.1 | -
GTP cyclohydrolase II (25drapp) | GTP + 3 H2O -> 2,5-Diamino-6-(ribosylamino)-4-(3H)-pyrimidinone 5'-phosphate + Formate + 2 H+ + Diphosphate | cytosol | 3.5.4.25 | - | -
Diaminohydroxyphosphoribosylaminopryrimidine deaminase (25drapp) | 2,5-Diamino-6-(ribosylamino)-4-(3H)-pyrimidinone 5'-phosphate + H+ + H2O -> 5-Amino-6-(5'-phosphoribosylamino)uracil + Ammonium | cytosol | 3.5.4.26 | WP_084021354.1 | -
5-amino-6-(5-phosphoribosylamino)uracil reductase | 5-Amino-6-(5'-phosphoribosylamino)uracil + H+ + NADPH -> 5-Amino-6-(5'-phosphoribitylamino)uracil + NADP+ | cytosol | 1.1.1.193 | WP_066597319.1 | -
Pyrimidine phosphatase | 5-Amino-6-(5'-phosphoribitylamino)uracil + H2O -> 4-(1-D-Ribitylamino)-5-aminouracil + Phosphate | cytosol | 3.1.3.- | - | -
GTP diphosphokinase | ATP + GTP -> AMP + Guanosine 3'-diphosphate 5'-triphosphate + H+ | cytosol | 2.7.6.5 | WP_066595712.1 or WP_084020529.1 | -
Guanosine 3'-diphosphate 5'-triphosphate 3'-diphosphatase | Guanosine 3'-diphosphate 5'-triphosphate + H2O -> GTP + Diphosphate | cytosol | 3.1.7.2 | WP_066596613.1 | -
Isochorismate synthase | Chorismate <-> Isochorismate | cytosol | 5.4.4.2 | WP_084021339.1 | -
Isochorismatase | H2O + Isochorismate -> 2,3-Dihydro-2,3-dihydroxybenzoate + Pyruvate | cytosol | 3.3.2.1 | - | -
2,3-dihydro-2,3-dihydroxybenzoate dehydrogenase | 2,3-Dihydro-2,3-dihydroxybenzoate + NAD+ <-> 2,3-Dihydroxybenzoate + H+ + NADH | cytosol | 1.3.1.28 | WP_066598304.1 | -
2,3-dihydroxybenzoate adenylate synthase | 2,3-Dihydroxybenzoate + ATP + H+ -> (2,3-Dihydroxybenzoyl)adenylate + Diphosphate | cytosol | 2.7.7.58 | - | -
Enterochelin synthase | 3 (2,3-Dihydroxybenzoyl)adenylate + 3 L-seryl-AMP -> 6 AMP + Enterochelin + 9 H+ | cytosol | - | WP_066594551.1 | -
3-methyl-2-oxobutanoate hydroxymethyltransferase | 3-Methyl-2-oxobutanoate + H2O + 5,10-Methylenetetrahydrofolate -> 2-Dehydropantoate + 5,6,7,8-Tetrahydrofolate | cytosol | 2.1.2.11 | WP_084020903.1 | -
2-dehydropantoate 2-reductase | 2-Dehydropantoate + H+ + NADPH -> NADP+ + (R)-Pantoate | cytosol | 1.1.1.169 | WP_066593866.1 or WP_066596434.1 | -
NAD diphosphatase | H2O + NAD+ -> AMP + 2 H+ + NMN | cytosol | 3.6.1.9 | WP_066594192.1 or WP_066596083.1 | -
NMN nucleosidase | H2O + NMN -> H+ + Nicotinamide + Alpha-D-Ribose 5-phosphate | cytosol | 3.2.2.14 | - | -
Nicotinamidase | H2O + Nicotinamide -> Nicotinate + Ammonium | cytosol | 3.5.1.19 | WP_066592842.1 or WP_066599885.1 | -
NAD kinase | ATP + NAD+ -> ADP + H+ + NADP+ | cytosol | 2.7.1.23 | WP_066599246.1 | -
NAD synthase (nh3) | ATP + Deamino-NAD+ + Ammonium -> AMP + H+ + NAD+ + Diphosphate | cytosol | 6.3.1.5 | WP_066596017.1 | -
(L-seryl)adenylate synthase | ATP + H+ + L-Serine <-> Diphosphate + L-seryl-AMP | cytosol | - | WP_084021431.1 | -
Thiamine kinase | ATP + Thiamin -> ADP + H+ + Thiamin monophosphate | cytosol | 2.7.1.89 | - | -
Thiamine-phosphate kinase | ATP + Thiamin monophosphate -> ADP + Thiamine diphosphate | cytosol | 2.7.4.16 | WP_066596245.1 or WP_066596389.1 | -
Coproporphyrinogen oxidase (O2 required) | Coproporphyrinogen III + 2 H+ + O2 -> 2 CO2 + 2 H2O + Protoporphyrinogen IX | cytosol | 1.3.3.3 | WP_066595168.1 | -
Protoporphyrinogen oxidase (anaerobic) | 3 Fumarate + Protoporphyrinogen IX -> Protoporphyrin + 3 Succinate | cytosol | 1.3.3.4 | WP_066594619.1 | -
Ferrochelatase | Fe2+ + Protoporphyrin -> 2 H+ + Protoheme | cytosol | 4.99.1.1 | - | -
Glutamate-1-semialdehyde aminotransferase | L-Glutamate 1-semialdehyde <-> 5-Amino-4-oxopentanoate | cytosol | 5.4.3.8 | WP_066591769.1 or WP_066591988.1 | -
Porphobilinogen synthase | 2 5-Amino-4-oxopentanoate -> H+ + 2 H2O + Porphobilinogen | cytosol | 4.2.1.24 | WP_066591766.1 | -
Hydroxymethylbilane synthase | H2O + 4 Porphobilinogen -> Hydroxymethylbilane + 4 Ammonium | cytosol | 4.3.1.8 | WP_084021330.1 | -
Uroporphyrinogen-III synthase | Hydroxymethylbilane -> H2O + Uroporphyrinogen III | cytosol | 4.2.1.75 | WP_066591763.1 | -
Uroporphyrinogen methyltransferase | 2 S-Adenosyl-L-methionine + Uroporphyrinogen III -> 2 S-Adenosyl-L-homocysteine + Dihydrosirohydrochlorin + H+ | cytosol | 2.1.1.107 | WP_066599183.1 | -
Sirohydrochlorin dehydrogenase (NAD) | Dihydrosirohydrochlorin + NAD+ -> H+ + NADH + Sirohydrochlorin | cytosol | 1.3.1.76 | WP_066599183.1 | -
Sirohydrochlorin ferrochelatase | Fe2+ + Sirohydrochlorin -> 3 H+ + Siroheme | cytosol | 4.99.1.4 | WP_066599183.1 | -
SHCHD3 | Dihydrosirohydrochlorin + NAD+ -> H+ + NADH + Sirohydrochlorin 2 | cytosol | - | WP_066599183.1 | -
Uroporphyrinogen decarboxylase (uroporphyrinogen III) | 4 H+ + Uroporphyrinogen III -> 4 CO2 + Coproporphyrinogen III | cytosol | 4.1.1.37 | WP_066591747.1 | -
Glutamyl-tRNA reductase | L-Glutamyl-tRNA(Glu) + H+ + NADPH -> L-Glutamate 1-semialdehyde + NADP+ + TRNA (Glu) | cytosol | 1.2.1.70 | WP_066591744.1 | -
Glutamyl-tRNA synthetase | ATP + L-Glutamate + TRNA (Glu) -> AMP + L-Glutamyl-tRNA(Glu) + Diphosphate | cytosol | 6.1.1.24 | - | -

Genes: WP_066599024.1, WP_066597404.1, WP_066592170.1, WP_066597319.1, WP_066591657.1, WP_066596708.1, WP_066593901.1, WP_066596661.1, WP_066595168.1, WP_066592949.1, WP_066598304.1, WP_066599296.1, WP_066599921.1, WP_066595893.1, WP_084020527.1, WP_066597959.1, WP_084021354.1, WP_066597320.1, WP_066597963.1, WP_066598752.1, WP_084020866.1, WP_066595554.1, WP_066599784.1, WP_066593988.1, WP_084021447.1, WP_084021485.1, WP_066595545.1, WP_066593866.1, WP_066596434.1, WP_066593837.1, WP_066595772.1, WP_066594608.1, WP_066594551.1, WP_066597145.1, WP_066597455.1, WP_066599074.1, WP_066593922.1, WP_066597195.1, WP_066598270.1, WP_084021144.1, WP_066594313.1, WP_066591769.1, WP_066591988.1, WP_066596613.1, WP_066591744.1, WP_066596567.1, WP_066597827.1, WP_066600765.1, WP_084021228.1, WP_066595712.1, WP_084020529.1, WP_084021330.1, WP_066597955.1, WP_066598154.1, WP_084021339.1, WP_066595039.1, WP_066593848.1, WP_066597367.1, WP_084020903.1, WP_066594192.1, WP_066596083.1, WP_066599246.1, WP_066596017.1, WP_066592842.1, WP_066599885.1, WP_066593899.1, WP_066592102.1, WP_066597305.1, WP_066598750.1, WP_066594451.1, WP_066597947.1, WP_066597865.1, WP_066594569.1, WP_084020495.1, WP_066597553.1, WP_066591766.1, WP_066595617.1, WP_066594619.1, WP_066596241.1, WP_066593903.1, WP_066595380.1, WP_066592947.1, WP_066592954.1, WP_084021431.1, WP_066599183.1, WP_066596378.1, WP_084021337.1, WP_066592083.1, WP_066596716.1, WP_066596245.1, WP_066596389.1, WP_066591763.1, WP_066591747.1

Subsystem: Cofactor and Prosthetic Group Biosynthesis